# RNA biosynthesis > RNA polymerase II-dependent transcription > transcription initiation > TFIIh basal transcription factor complex

Organism: Lotus japonicus
Source: MapMan bin assignment (PLAZA 5.0)

RNA biosynthesis > RNA polymerase II-dependent transcription > transcription initiation > TFIIh basal transcription factor complex > core module (9):
Lj3g0026478, Lj4g0021147, Lj4g0015025, Lj1g0025688, Lj4g0007995, Lj4g0017402, Lj5g0018758, Lj2g0021203, Lj1g0021555

RNA biosynthesis > RNA polymerase II-dependent transcription > transcription initiation > TFIIh basal transcription factor complex > CAK kinase module (5):
Lj1g0000744, Lj2g0011355, Lj2g0012258, Lj2g0017040, Lj5g0018596

Identifier: 15.3.3.5
Parent bin: RNA biosynthesis > RNA polymerase II-dependent transcription > transcription initiation
Child terms with annotated genes: RNA biosynthesis > RNA polymerase II-dependent transcription > transcription initiation > TFIIh basal transcription factor complex > core module (9); RNA biosynthesis > RNA polymerase II-dependent transcription > transcription initiation > TFIIh basal transcription factor complex > CAK kinase module (5)
